L-phenylalanine biosynthesis in Neobacillus cucumis

Class: Amino-acid biosynthesis. Proteins placed by automatic annotation (unreviewed entries).

Sub-pathway: phenylpyruvate from prephenate
Step 1 of 1: prephenate dehydratase (EC 4.2.1.51). Genes: pheA (CVD27_26360, A0A2N5H6Z7)
  prephenate + H(+) = 3-phenylpyruvate + CO2 + H2O [RHEA:21648]
